Organism: Zoysia japonica ssp. nagirizaki
Source: MapMan bin assignment (PLAZA 5.0)

Tryptophan N-monooxygenase (4):
Zjn_sc00013.1.g10020.1.sm.mk, Zjn_sc00013.1.g10030.1.sm.mk, Zjn_sc00069.1.g03080.1.sm.mk, Zjn_sc00250.1.g00030.1.am.mk

MapMan bin: Clade-specific metabolism > Brassicaceae > glucosinolate biosynthesis > benzenic and indolic core structure
Identifier: 30.1.1.6
Parent bin: Clade-specific metabolism > Brassicaceae > glucosinolate biosynthesis
Child terms with annotated genes: Clade-specific metabolism > Brassicaceae > glucosinolate biosynthesis > benzenic and indolic core structure > tryptophan N-monooxygenase (4)
